Organism: Pseudomonas saudiphocaensis. Proteins placed by automatic annotation (unreviewed entries).

Sub-pathway: D-glycero-alpha-D-manno-heptose 7-phosphate and D-glycero-beta-D-manno-heptose 7-phosphate from sedoheptulose 7-phosphate
Step 1 of 1: D-sedoheptulose-7-phosphate isomerase (EC 5.3.1.28). Genes: gmhA (BN1079_03179, A0A078LX34)
  2 D-sedoheptulose 7-phosphate = D-glycero-alpha-D-manno-heptose 7-phosphate + D-glycero-beta-D-manno-heptose 7-phosphate [RHEA:27489]

Pathway: D-glycero-D-manno-heptose 7-phosphate biosynthesis (carbohydrate biosynthesis) in Pseudomonas saudiphocaensis.
